Organism: Lotus japonicus
Source: MapMan bin assignment (PLAZA 5.0)

Genes assigned to this bin (1):
- Lj2g0005054

MapMan bin: Lipid metabolism > phytosterol biosynthesis > plant sterol pathway > delta7-sterol C-5 desaturase
Identifier: 5.5.1.5
Parent bin: Lipid metabolism > phytosterol biosynthesis > plant sterol pathway
